Organism: Phaeoacremonium minimum UCRPA7. Proteins placed by automatic annotation (unreviewed entries).

Other members. Genes: UCRPA7_545 (R8BXE2), UCRPA7_125 (R8BYB2), UCRPA7_124 (R8BYC1)

Pathway: protein neddylation (protein modification) in Phaeoacremonium minimum UCRPA7.
